Carbon fixation pathways in prokaryotes - Peptostreptococcus anaerobius
KEGG pathway panb00720
Organism: Peptostreptococcus anaerobius (Prokaryotes > Bacteria > Clostridia > Peptostreptococcus)
Projected from a reference pathway through KEGG orthologs, so not all of it need apply to this organism.
Only part of this genome's gene assignments is listed here.
Class: Metabolism > Energy metabolism

## Phosphate acetyltransferase-acetate kinase pathway, acetyl-CoA => acetate (module M00579, complete in this genome)
(1) Acetyl-CoA <=> Acetyl phosphate. Acetyl-CoA + Orthophosphate <=> CoA + Acetyl phosphate (R00230, EC 2.3.1.8). Catalysed by phosphate acetyltransferase: pta (M1L67_05525).
(2) Acetyl phosphate <=> Acetate. ATP + Acetate <=> ADP + Acetyl phosphate (R00315, EC 2.7.2.1). Catalysed by acetate kinase: M1L67_03085.

## Further reactions
* Acetyl-CoA => Malonyl-CoA. ATP + Acetyl-CoA + HCO3- <=> ADP + Orthophosphate + Malonyl-CoA (R00742, EC 6.4.1.2). Catalysed by acetyl-CoA carboxylase, biotin carboxylase subunit: accC (M1L67_08510); acetyl-CoA carboxylase carboxyl transferase subunit beta: accD (M1L67_08505).
* Acetyl-CoA => Pyruvate. 2 Reduced ferredoxin + Acetyl-CoA + CO2 + 2 H+ <=> 2 Oxidized ferredoxin + Pyruvate + CoA (R01196, EC 1.2.7.1). Catalysed by pyruvate-ferredoxin/flavodoxin oxidoreductase: nifJ (M1L67_05425).
* Acetyl-CoA => Pyruvate. Pyruvate + CoA + Oxidized flavodoxin <=> Acetyl-CoA + CO2 + Reduced flavodoxin (R10866, EC 1.2.8.1). Catalysed by pyruvate-ferredoxin/flavodoxin oxidoreductase: nifJ.
* Pyruvate => Phosphoenolpyruvate. ATP + Pyruvate + Orthophosphate <=> AMP + Phosphoenolpyruvate + Diphosphate (R00206, EC 2.7.9.1). Catalysed by pyruvate, orthophosphate dikinase: ppdK (M1L67_03690).

## Modules complete in this genome
* Phosphate acetyltransferase-acetate kinase pathway, acetyl-CoA => acetate (M00579)
